One subsystem of EMBL GEMs Verrucomicrobium spinosum DSM 4136 JCM 18804, a genome-scale metabolic model of Verrucomicrobium spinosum DSM 4136 JCM 18804: 19 reactions and 4 genes.
The model file names no subsystems; reactions are grouped by the subsystem or pathway that their identifiers have in BiGG, VMH, KEGG or MetaCyc, so a group may be only a fragment of its pathway.

1. 4-hydroxybenzaldehyde transport via diffusion (extracellular to periplasm)
   4-Hydroxybenzaldehyde [extracellular space] <=> 4-Hydroxybenzaldehyde [periplasm]
   Genes: WP_081452454.1 or WP_081452822.1

2. 4-Hydroxybenzoate transport (extracellular)
   4-Hydroxybenzoate [extracellular space] <=> 4-Hydroxybenzoate [periplasm]
   Genes: WP_081452454.1 or WP_081452822.1

3. Adenosine transport via diffusion (extracellular to periplasm)
   Adenosine [extracellular space] <=> Adenosine [periplasm]
   Genes: WP_081452641.1

4. Arsenate transporter (extracellular to periplasm)
   Arsenate [extracellular space] <=> Arsenate [periplasm]
   Genes: WP_081452454.1 or WP_081452822.1

5. Butanol transport via diffusion (extracellular to periplasm)
   Butanol [extracellular space] <=> Butanol [periplasm]
   Genes: WP_081452454.1 or WP_081452822.1

6. Benzaldehyde transport via diffusion (Extra-organism to periplasm)
   Benzaldehyde [periplasm] <=> Benzaldehyde [extracellular space]
   Genes: WP_081452454.1 or WP_081452822.1

7. Benzoate transport via diffusion (extracellular to periplasm)
   Benzoate [extracellular space] <=> Benzoate [periplasm]
   Genes: WP_081452454.1 or WP_081452822.1

8. Cromate transport via diffusion (extracellular to periplasm)
   Chromate [extracellular space] <=> Chromate [periplasm]
   Genes: WP_081452454.1 or WP_081452822.1

9. Fe-enterobactin transport via ton system (extracellular)
   Fe-enterobactin [extracellular space] + H+ [periplasm] => H+ [cytosol] + Fe-enterobactin [periplasm]

10. Ferroxamine transport via ton system (extracellular)
   Ferroxamine [extracellular space] + H+ [periplasm] => H+ [cytosol] + Ferroxamine [periplasm]

11. Guanine transport via diffusion (extracellular to periplasm)
   Guanine [extracellular space] <=> Guanine [periplasm]
   Genes: WP_081452454.1 or WP_081452641.1 or WP_081452822.1

12. 4-hydroxyphenylacetate transport via diffusion (extracellular to periplasm)
   4-Hydroxyphenylacetate [extracellular space] <=> 4-Hydroxyphenylacetate [periplasm]
   Genes: WP_009961053.1

13. Inosine transport via diffusion (extracellular to periplasm)
   Inosine [extracellular space] <=> Inosine [periplasm]
   Genes: WP_081452641.1

14. KDO(2)-lipid IV A transport via vector (periplasm to extracellular)
   KDO(2)-lipid IV(A) [periplasm] => KDO(2)-lipid IV(A) [extracellular space]

15. L-cysteate transport via ABC system  (extracellular to periplasm)
   L-Cysteate [extracellular space] <=> L-Cysteate [periplasm]
   Genes: WP_081452454.1 or WP_081452822.1

16. Protoheme transport irreversible out via diffusion (periplasm to extracellular)
   Protoheme [periplasm] => Protoheme [extracellular space]

17. Salmochelin S4 Fe III transport via ton system extracellular
   H+ [periplasm] + Salmochelin-S4-Fe-III [extracellular space] => H+ [cytosol] + Salmochelin-S4-Fe-III [periplasm]

18. Toluene  outer membrane porin transport
   Toluene [extracellular space] <=> Toluene [periplasm]
   Genes: WP_081452454.1 or WP_081452822.1

19. Uridine transport via diffusion (extracellular to periplasm)
   Uridine [extracellular space] <=> Uridine [periplasm]
   Genes: WP_081452641.1

Genes: WP_081452454.1, WP_081452822.1, WP_081452641.1, WP_009961053.1

Subsystem: Transport, Outer Membrane